Butanoate metabolism in Peribacillus simplex

Class: Lipid metabolism. Proteins placed by automatic annotation (unreviewed entries).

Other members. Genes: AS888_15085 (A0A109MZY7), AS888_04090 (A0A109N1E3)
